MapMan bin: Photosynthesis > photophosphorylation > photosystem II > assembly > assembly factor (LPA1)
Species: Trochodendron aralioides
Database: MapMan bin assignment (PLAZA 5.0)
Identifier: 1.1.1.3.1
Parent bin: Photosynthesis > photophosphorylation > photosystem II > assembly

Genes assigned to this bin (1):
- TAR365G0860
